1,6-anhydro-N-acetylmuramate degradation in Agromyces hippuratus

Class: Amino-sugar metabolism. Proteins placed by automatic annotation (unreviewed entries).

Member: anhydro-N-acetylmuramic acid kinase (EC 2.7.1.170). Genes: anmK (BJY17_003210, A0A852X2U6)
  1,6-anhydro-N-acetyl-beta-muramate + ATP + H2O = N-acetyl-D-muramate 6-phosphate + ADP + H(+) [RHEA:24952]
